Glutathione metabolism - Lysobacter helvus
KEGG pathway lhx00480
Organism: Lysobacter helvus (Prokaryotes > Bacteria > other Gammaproteobacteria > Lysobacter)
Projected from a reference pathway through KEGG orthologs, so not all of it need apply to this organism.
Class: Metabolism > Metabolism of other amino acids

[Glutathione biosynthesis, glutamate => glutathione (module M00118, complete in this genome)]
(1) L-Glutamate => gamma-L-Glutamyl-L-cysteine. ATP + L-Glutamate + L-Cysteine <=> ADP + Orthophosphate + gamma-L-Glutamyl-L-cysteine (R00894, EC 6.3.2.2). Catalysed by glutamate---cysteine ligase: gsh1 (LYSHEL_14490).
(2) gamma-L-Glutamyl-L-cysteine => Glutathione. ATP + gamma-L-Glutamyl-L-cysteine + Glycine <=> ADP + Orthophosphate + Glutathione (R00497, EC 6.3.2.3). Catalysed by glutathione synthase: gshB (LYSHEL_06250).

[Further reactions]
* Glutathione => Glutathione disulfide. Hydrogen peroxide + 2 Glutathione <=> Glutathione disulfide + 2 H2O (R00274, EC 1.11.1.9). Catalysed by glutathione peroxidase: gpo (LYSHEL_24320).
* Glutathione => Cys-Gly + L-Glutamate. Glutathione + H2O <=> Cys-Gly + L-Glutamate (R00494, EC 3.4.19.13). Catalysed by gamma-glutamyltranspeptidase / glutathione hydrolase: ggt (LYSHEL_20530).
* Cys-Gly => Glycine + L-Cysteine. Cys-Gly + H2O <=> L-Cysteine + Glycine (R00899, EC 3.4.11.1). Catalysed by leucyl aminopeptidase: pepA (LYSHEL_08440), LYSHEL_10030.
* Glutathione + L-Amino acid => (5-L-Glutamyl)-L-amino acid + Cys-Gly. Glutathione + L-Amino acid <=> Cys-Gly + (5-L-Glutamyl)-L-amino acid (R01262, EC 2.3.2.2). Catalysed by gamma-glutamyltranspeptidase / glutathione hydrolase: ggt.
* RX + Glutathione => R-S-Glutathione. RX + Glutathione <=> Halide + R-S-Glutathione (R03522, EC 2.5.1.18). Catalysed by glutathione S-transferase: gst_4 (LYSHEL_31090), gst_1 (LYSHEL_04620), gst_2 (LYSHEL_05650), LYSHEL_06700, gst_3 (LYSHEL_24700), LYSHEL_26010.
* R-S-Glutathione => R-S-Cysteinylglycine + L-Glutamate. R-S-Glutathione + H2O <=> R-S-Cysteinylglycine + L-Glutamate (R03916, EC 2.3.2.2). Catalysed by gamma-glutamyltranspeptidase / glutathione hydrolase: ggt.
* R-S-Cysteinylglycine => S-Substituted L-cysteine + Glycine. R-S-Cysteinylglycine + H2O <=> S-Substituted L-cysteine + Glycine (R04951, EC 3.4.11.1). Catalysed by leucyl aminopeptidase: pepA, LYSHEL_10030.
* Glutathione => Glutathione disulfide. 2 Glutathione + ROOH <=> Glutathione disulfide + H2O + ROH (R12578, EC 1.11.1.27). Catalysed by glutaredoxin/glutathione-dependent peroxiredoxin: LYSHEL_30480.
* NADP+ => NADPH. Isocitrate + NADP+ <=> 2-Oxoglutarate + CO2 + NADPH + H+ (R00267, EC 1.1.1.42). Catalysed by isocitrate dehydrogenase: icd_2 (LYSHEL_12620).
* NADP+ => NADPH. beta-D-Glucose 6-phosphate + NADP+ <=> D-Glucono-1,5-lactone 6-phosphate + NADPH + H+ (R02736, EC 1.1.1.363, 1.1.1.49). Catalysed by glucose-6-phosphate 1-dehydrogenase: zwf (LYSHEL_22790).
* L-Ornithine => Putrescine. L-Ornithine <=> Putrescine + CO2 (R00670, EC 4.1.1.17). Catalysed by ornithine decarboxylase: LYSHEL_29620.
* Putrescine => Spermidine. S-Adenosylmethioninamine + Putrescine <=> 5'-Methylthioadenosine + Spermidine (R01920, EC 2.5.1.16). Catalysed by spermidine synthase: speE1 (LYSHEL_09840), speE (LYSHEL_13920).
* Cadaverine => Aminopropylcadaverine. S-Adenosylmethioninamine + Cadaverine <=> 5'-Methylthioadenosine + Aminopropylcadaverine (R08359, EC 2.5.1.16). Catalysed by spermidine synthase: speE1, speE.

[Modules complete in this genome]
* Glutathione biosynthesis, glutamate => glutathione (M00118)
